# Glycerophospholipid metabolism - Mixta intestinalis
KEGG pathway mint00564
Organism: Mixta intestinalis (Prokaryotes > Bacteria > Enterobacteria > Mixta)
Derived from the reference map by orthology, which does not show that the pathway is active here.
Class: Metabolism > Lipid metabolism

## Phosphatidylethanolamine (PE) biosynthesis, PA => PS => PE (module M00093, complete in this genome)
1. Phosphatidate => CDP-diacylglycerol. CTP + Phosphatidate <=> Diphosphate + CDP-diacylglycerol (R01799, EC 2.7.7.41). Catalysed by phosphatidate cytidylyltransferase: cdsA_2 (C7M51_01716), cdsA_1 (C7M51_00136).
2. CDP-diacylglycerol => Phosphatidylserine. CDP-diacylglycerol + L-Serine <=> CMP + Phosphatidylserine (R01800, EC 2.7.8.8). Catalysed by CDP-diacylglycerol---serine O-phosphatidyltransferase: pssA (C7M51_02474).
3. Phosphatidylserine => Phosphatidylethanolamine. Phosphatidylserine <=> Phosphatidylethanolamine + CO2 (R02055, EC 4.1.1.65). Catalysed by phosphatidylserine decarboxylase: psd (C7M51_02903).

## Further reactions
1,2-Diacyl-sn-glycerol => Phosphatidate. ATP + 1,2-Diacyl-sn-glycerol <=> ADP + Phosphatidate (R02240, EC 2.7.1.107). Catalysed by diacylglycerol kinase (ATP): dgkA (C7M51_03087).
Phosphatidylcholine => 1-Acyl-sn-glycero-3-phosphocholine. Phosphatidylcholine + H2O <=> 1-Acyl-sn-glycero-3-phosphocholine + Fatty acid (R01315, EC 3.1.1.4). Catalysed by phospholipase A1/A2: pldA (C7M51_03184).
Phosphatidylcholine => 2-Acyl-sn-glycero-3-phosphocholine. Phosphatidylcholine + H2O <=> 2-Acyl-sn-glycero-3-phosphocholine + Fatty acid (R01316, EC 3.1.1.32). Catalysed by phospholipase A1/A2: pldA.
sn-Glycero-3-phosphocholine => sn-Glycerol 3-phosphate + Choline. sn-Glycero-3-phosphocholine + H2O <=> Choline + sn-Glycerol 3-phosphate (R01030, EC 3.1.4.46). Catalysed by glycerophosphoryl diester phosphodiesterase: ugpQ (C7M51_03790).
sn-Glycerol 3-phosphate <=> Glycerone phosphate. sn-Glycerol 3-phosphate + NAD+ <=> Glycerone phosphate + NADH + H+ (R00842, EC 1.1.1.94). Catalysed by glycerol-3-phosphate dehydrogenase (NAD(P)+): gpsA (C7M51_03373).
1-Acyl-sn-glycerol 3-phosphate => Phosphatidate. Phosphatidate + CoA <=> 1-Acyl-sn-glycerol 3-phosphate + Acyl-CoA (R02241, EC 2.3.1.51). Catalysed by 1-acyl-sn-glycerol-3-phosphate acyltransferase: plsC (C7M51_02742).
sn-Glycerol 3-phosphate <=> Glycerone phosphate. sn-Glycerol 3-phosphate + NADP+ <=> Glycerone phosphate + NADPH + H+ (R00844, EC 1.1.1.94). Catalysed by glycerol-3-phosphate dehydrogenase (NAD(P)+): gpsA.
sn-Glycerol 3-phosphate <=> Glycerone phosphate. sn-Glycerol 3-phosphate + FAD <=> Glycerone phosphate + FADH2 (R00848, EC 1.1.5.3). Catalysed by glycerol-3-phosphate dehydrogenase: glpD_1 (C7M51_03825), glpD_2 (C7M51_04233).
sn-Glycerol 3-phosphate => 1-Acyl-sn-glycerol 3-phosphate. sn-Glycerol 3-phosphate + Acyl-CoA <=> 1-Acyl-sn-glycerol 3-phosphate + CoA (R00851, EC 2.3.1.15). Catalysed by glycerol-3-phosphate O-acyltransferase: plsB (C7M51_03088).
sn-Glycerol 3-phosphate => 1-Acyl-sn-glycerol 3-phosphate. Acyl phosphate + sn-Glycerol 3-phosphate <=> 1-Acyl-sn-glycerol 3-phosphate + Orthophosphate (R12241, EC 2.3.1.275). Catalysed by acyl phosphate:glycerol-3-phosphate acyltransferase: plsY (C7M51_02768).
Phosphatidylserine => 2-Acyl-sn-glycero-3-phosphoserine. Phosphatidylserine + H2O <=> 2-Acyl-sn-glycero-3-phosphoserine + Fatty acid (R04034, EC 3.1.1.32). Catalysed by phospholipase A1/A2: pldA.
Phosphatidylethanolamine => 1-Acyl-sn-glycero-3-phosphoethanolamine. Phosphatidylethanolamine + H2O <=> 1-Acyl-sn-glycero-3-phosphoethanolamine + Fatty acid (R02053, EC 3.1.1.4). Catalysed by phospholipase A1/A2: pldA.
sn-Glycero-3-phosphoethanolamine => Ethanolamine + sn-Glycerol 3-phosphate. sn-Glycero-3-phosphoethanolamine + H2O <=> Ethanolamine + sn-Glycerol 3-phosphate (R01470, EC 3.1.4.46). Catalysed by glycerophosphoryl diester phosphodiesterase: ugpQ.
Phosphatidylethanolamine => 2-Acyl-sn-glycero-3-phosphoethanolamine. Phosphatidylethanolamine + H2O <=> 2-Acyl-sn-glycero-3-phosphoethanolamine + Fatty acid (R02054, EC 3.1.1.32). Catalysed by phospholipase A1/A2: pldA.
2-Acyl-sn-glycero-3-phosphoethanolamine => Phosphatidylethanolamine. Acyl-[acyl-carrier protein] + 2-Acyl-sn-glycero-3-phosphoethanolamine <=> Acyl-carrier protein + Phosphatidylethanolamine (R04864, EC 2.3.1.40). Catalysed by acyl-[acyl-carrier-protein]-phospholipid O-acyltransferase / long-chain-fatty-acid--[acyl-carrier-protein] ligase: aas (C7M51_02594).
CDP-diacylglycerol => Phosphatidate. CDP-diacylglycerol + H2O <=> CMP + Phosphatidate (R01797, EC 3.6.1.26). Catalysed by CDP-diacylglycerol pyrophosphatase: cdh (C7M51_03283).
CDP-diacylglycerol => Phosphatidylglycerophosphate. CDP-diacylglycerol + sn-Glycerol 3-phosphate <=> CMP + Phosphatidylglycerophosphate (R01801, EC 2.7.8.5). Catalysed by CDP-diacylglycerol---glycerol-3-phosphate 3-phosphatidyltransferase: pgsA (C7M51_00824).
Phosphatidylglycerophosphate => Phosphatidylglycerol. Phosphatidylglycerophosphate + H2O <=> Phosphatidylglycerol + Orthophosphate (R02029, EC 3.1.3.27). Catalysed by phosphatidylglycerophosphatase A: pgpA (C7M51_00384); phosphatidylglycerophosphatase B: pgpB (C7M51_01418); phosphatidylglycerophosphatase C: pgpC (C7M51_02381).
Phosphatidylglycerol => Cardiolipin. 2 Phosphatidylglycerol <=> Cardiolipin + Glycerol (R07390, EC 2.7.8.-). Catalysed by cardiolipin synthase A/B: clsA (C7M51_01452), clsB (C7M51_00630).
Phosphatidylglycerol => Cardiolipin. Phosphatidylglycerol + Phosphatidylethanolamine <=> Cardiolipin + Ethanolamine (R11062, EC 2.7.8.-). Catalysed by cardiolipin synthase C: clsC (C7M51_00856).

## Other genes on the map
pldB (C7M51_03180): Lysophospholipase L2 [K01048; EC 3.1.1.5]

## Modules complete in this genome
Phosphatidylethanolamine (PE) biosynthesis, PA => PS => PE (M00093)
